Lysine degradation - Fibrobacter succinogenes
KEGG pathway fsc00310
Organism: Fibrobacter succinogenes (Prokaryotes > Bacteria > Fibrobacterota > Fibrobacter)
Projected from a reference pathway through KEGG orthologs, so not all of it need apply to this organism.
Class: Metabolism > Amino acid metabolism

Reactions:
- L-Lysine <=> (3S)-3,6-Diaminohexanoate (R00461, EC 5.4.3.2). Catalysed by lysine 2,3-aminomutase: FSU_3101.
- 4-Trimethylammoniobutanal => 4-Trimethylammoniobutanoate. 4-Trimethylammoniobutanal + NAD+ + H2O <=> 4-Trimethylammoniobutanoate + NADH + H+ (R03283, EC 1.2.1.3). Catalysed by aldehyde dehydrogenase (NAD+): ald (FSU_0366).

Compounds on the reference map, across all species:
Acetyl-CoA; 2-Oxoglutarate; Glycine; Succinate; L-Lysine; Thiamin diphosphate; Butanoyl-CoA; Acetoacetate; 2-Oxoadipate; Acetoacetyl-CoA; L-Pipecolate; 5-Aminopentanoate; N6-(L-1,3-Dicarboxypropyl)-L-lysine; (S)-2,3,4,5-Tetrahydropyridine-2-carboxylate; Carnitine; Glutarate; Glutaryl-CoA; D-Lysine; Crotonoyl-CoA; L-2-Aminoadipate; 5-Aminopentanamide; (R)-2-Hydroxyglutarate; (3S)-3,6-Diaminohexanoate; (S)-3-Hydroxybutanoyl-CoA; 4-Trimethylammoniobutanal; 4-Trimethylammoniobutanoate; (3S,5S)-3,5-Diaminohexanoate; Procollagen 5-hydroxy-L-lysine; (3S)-3-Hydroxy-N6,N6,N6-trimethyl-L-lysine; Cadaverine; Protein lysine; N6-Acetyl-L-lysine; 5-Acetamidopentanoate; (S)-2-Hydroxyglutarate; 6-Amino-2-oxohexanoate; 5-Oxopentanoate; 5-Phosphooxy-L-lysine; (S)-5-Amino-3-oxohexanoic acid; N6,N6,N6-Trimethyl-L-lysine; D-Lysopine; L-2-Aminoadipate 6-semialdehyde; Delta1-Piperideine-2-carboxylate; 5-(D-Galactosyloxy)-L-lysine-procollagen; (2R,5S)-2,5-Diaminohexanoate; L-3-Aminobutyryl-CoA; Protein N6-methyl-L-lysine; Protein N6,N6-dimethyl-L-lysine; Protein N6,N6,N6-trimethyl-L-lysine; 6-Acetamido-2-oxohexanoate; 2-Amino-5-oxohexanoate; [Dihydrolipoyllysine-residue succinyltransferase] S-glutaryldihydrolipoyllysine; 5-Aminopentanal; Enzyme N6-(lipoyl)lysine; Enzyme N6-(dihydrolipoyl)lysine; L-Hydroxylysine; 4-Carboxy-1-hydroxybutyryl-ThPP

Related pathways:
- Citrate cycle (TCA cycle); Lysine biosynthesis; Biotin metabolism
